Arginine and proline metabolism - Pseudothermotoga lettingae
KEGG pathway tle00330
Organism: Pseudothermotoga lettingae (Prokaryotes > Bacteria > Thermotogota > Pseudothermotoga)
Derived from the reference map by orthology, which does not show that the pathway is active here.
Class: Metabolism > Amino acid metabolism

Polyamine biosynthesis, arginine => agmatine => putrescine => spermidine (module M00133, partly present):
1. L-Arginine => Agmatine. Reaction R00566. No gene is listed for this step.
2. Agmatine => Putrescine. Agmatine + H2O <=> Putrescine + Urea (R01157, EC 3.5.3.11). Catalysed by agmatinase: Tlet_1302.
3. New starting compound: S-Adenosyl-L-methionine => S-Adenosylmethioninamine. S-Adenosyl-L-methionine + H+ <=> S-Adenosylmethioninamine + CO2 (R00178, EC 4.1.1.50). Catalysed by S-adenosylmethionine decarboxylase: Tlet_0753.
4. S-Adenosylmethioninamine + Putrescine => Spermidine. S-Adenosylmethioninamine + Putrescine <=> 5'-Methylthioadenosine + Spermidine (R01920, EC 2.5.1.16). Catalysed by spermidine synthase: Tlet_0754.

Proline metabolism (module M00972, partly present):
1. L-Ornithine <=> L-Glutamate 5-semialdehyde. L-Ornithine + 2-Oxoglutarate <=> L-Glutamate 5-semialdehyde + L-Glutamate (R00667, EC 2.6.1.13). Catalysed by ornithine--oxo-acid transaminase: Tlet_0944.
2. L-Glutamate 5-semialdehyde <=> (S)-1-Pyrroline-5-carboxylate. L-Glutamate 5-semialdehyde <=> (S)-1-Pyrroline-5-carboxylate + H2O (R03314). Non-enzymatic.
3. (S)-1-Pyrroline-5-carboxylate <=> L-Proline. L-Proline + NAD+ <=> (S)-1-Pyrroline-5-carboxylate + NADH + H+ (R01248, EC 1.5.1.2). Catalysed by pyrroline-5-carboxylate reductase: Tlet_1873. Alternatively: L-Proline + NADP+ <=> (S)-1-Pyrroline-5-carboxylate + NADPH + H+ (R01251, EC 1.5.1.2). Catalysed by pyrroline-5-carboxylate reductase: Tlet_1873.
4. L-Proline => (S)-1-Pyrroline-5-carboxylate. Reaction R01253. No gene is listed for this step.

Further reactions:
- L-Glutamate 5-semialdehyde => L-Glutamate. L-Glutamate 5-semialdehyde + NADP+ + H2O <=> L-Glutamate + NADPH + H+ (R13148, EC 1.2.1.88). Catalysed by 1-pyrroline-5-carboxylate dehydrogenase: Tlet_1448.
- L-Ornithine => Putrescine. L-Ornithine <=> Putrescine + CO2 (R00670, EC 4.1.1.17). Catalysed by ornithine decarboxylase: Tlet_0147.
- 4-Guanidinobutanamide => 4-Guanidinobutanoate. 4-Guanidinobutanamide + H2O <=> 4-Guanidinobutanoate + Ammonia (R03180, EC 3.5.1.4). Catalysed by amidase: Tlet_1084.
- L-Glutamate 5-semialdehyde => L-Glutamate. L-Glutamate 5-semialdehyde + NAD+ + H2O <=> L-Glutamate + NADH + H+ (R00245, EC 1.2.1.88). Catalysed by 1-pyrroline-5-carboxylate dehydrogenase: Tlet_1448.
- (S)-1-Pyrroline-5-carboxylate => L-Glutamate. (S)-1-Pyrroline-5-carboxylate + NAD+ + 2 H2O <=> L-Glutamate + NADH + H+ (R00707, EC 1.2.1.88). Catalysed by 1-pyrroline-5-carboxylate dehydrogenase: Tlet_1448.
- L-1-Pyrroline-3-hydroxy-5-carboxylate => Hydroxyproline. Hydroxyproline + NAD+ <=> L-1-Pyrroline-3-hydroxy-5-carboxylate + NADH + H+ (R03291, EC 1.5.1.2). Catalysed by pyrroline-5-carboxylate reductase: Tlet_1873.
- Hydroxyproline => (S)-1-Pyrroline-5-carboxylate. Hydroxyproline <=> (S)-1-Pyrroline-5-carboxylate + H2O (R11819, EC 4.2.1.172). Catalysed by trans-4-hydroxy-L-proline dehydratase: Tlet_1141.
- L-1-Pyrroline-3-hydroxy-5-carboxylate => Hydroxyproline. Hydroxyproline + NADP+ <=> L-1-Pyrroline-3-hydroxy-5-carboxylate + NADPH + H+ (R03293, EC 1.5.1.2). Catalysed by pyrroline-5-carboxylate reductase: Tlet_1873.
- L-4-Hydroxyglutamate semialdehyde => L-erythro-4-Hydroxyglutamate. L-erythro-4-Hydroxyglutamate + NADH + H+ <=> L-4-Hydroxyglutamate semialdehyde + NAD+ + H2O (R05051, EC 1.2.1.88). Catalysed by 1-pyrroline-5-carboxylate dehydrogenase: Tlet_1448.
- L-erythro-4-Hydroxyglutamate => (4R)-4-Hydroxy-2-oxoglutarate. L-erythro-4-Hydroxyglutamate + 2-Oxoglutarate <=> (4R)-4-Hydroxy-2-oxoglutarate + L-Glutamate (R05052, EC 2.6.1.1). Catalysed by aspartate aminotransferase: Tlet_0297, Tlet_0495.
- L-1-Pyrroline-3-hydroxy-5-carboxylate => L-erythro-4-Hydroxyglutamate. L-1-Pyrroline-3-hydroxy-5-carboxylate + NAD+ + 2 H2O <=> L-erythro-4-Hydroxyglutamate + NADH + H+ (R04444, EC 1.2.1.88). Catalysed by 1-pyrroline-5-carboxylate dehydrogenase: Tlet_1448.
- L-1-Pyrroline-3-hydroxy-5-carboxylate => L-erythro-4-Hydroxyglutamate. L-1-Pyrroline-3-hydroxy-5-carboxylate + NADP+ + 2 H2O <=> L-erythro-4-Hydroxyglutamate + NADPH + H+ (R04445, EC 1.2.1.88). Catalysed by 1-pyrroline-5-carboxylate dehydrogenase: Tlet_1448.
